A KEGG organism pathway
Organism: Balaenoptera musculus (blue whale) (Eukaryotes > Animals > Mammals > Artiodactyla)
Genes are placed on KEGG's reference pathway by orthology. The organism may not use every step.

## Reactions
  1D-myo-Inositol 3-phosphate => myo-Inositol. 1D-myo-Inositol 3-phosphate + H2O <=> myo-Inositol + Orthophosphate (R01187, EC 3.1.3.25). Catalysed by myo-inositol-1(or 4)-monophosphatase: IMPA2 (118880121), IMPA1 (118883594).
  myo-Inositol + CDP-diacylglycerol => 1-Phosphatidyl-D-myo-inositol. CDP-diacylglycerol + myo-Inositol <=> CMP + 1-Phosphatidyl-D-myo-inositol (R01802, EC 2.7.8.11). Catalysed by CDP-diacylglycerol--inositol 3-phosphatidyltransferase: 118881360, CDIPT (118881722).
  1-Phosphatidyl-D-myo-inositol => 1,2-Diacyl-sn-glycerol + Inositol 1-phosphate. 1-Phosphatidyl-D-myo-inositol + H2O <=> Inositol 1-phosphate + 1,2-Diacyl-sn-glycerol (R03332, EC 3.1.4.11). Catalysed by phosphatidylinositol phospholipase C, gamma-1: PLCG1 (118881019); phosphatidylinositol phospholipase C, delta: PLCD3 (118887432), PLCD4 (118897697), PLCD1 (118903028); phosphatidylinositol phospholipase C, beta: PLCB4 (118881432), PLCB1 (118881571), PLCB2 (118889857), PLCB3 (118899866); phosphatidylinositol phospholipase C, gamma-2: PLCG2 (118885802); phosphatidylinositol phospholipase C, epsilon: PLCE1 (118882390); phosphatidylinositol phospholipase C, zeta: PLCZ1 (118902037).
  Inositol 1-phosphate => myo-Inositol. Inositol 1-phosphate + H2O <=> myo-Inositol + Orthophosphate (R01185, EC 3.1.3.25). Catalysed by myo-inositol-1(or 4)-monophosphatase: IMPA2, IMPA1.
  1,2-Diacyl-sn-glycerol => Phosphatidate. ATP + 1,2-Diacyl-sn-glycerol <=> ADP + Phosphatidate (R02240, EC 2.7.1.107). Catalysed by diacylglycerol kinase (ATP): DGKH (118884156), DGKE (118887351), DGKG (118894957), DGKQ (118895383), DGKD (118897787), DGKZ (118898827), DGKB (118900402), DGKI (118901263), DGKA (118902633).
  Phosphatidate => CDP-diacylglycerol. CTP + Phosphatidate <=> Diphosphate + CDP-diacylglycerol (R01799, EC 2.7.7.41). Catalysed by phosphatidate cytidylyltransferase: CDS2 (118880891), CDS1 (118896049).
  1-Phosphatidyl-D-myo-inositol => 1-Phosphatidyl-1D-myo-inositol 4-phosphate. ATP + 1-Phosphatidyl-D-myo-inositol <=> ADP + 1-Phosphatidyl-1D-myo-inositol 4-phosphate (R03361, EC 2.7.1.67). Catalysed by phosphatidylinositol 4-kinase A: PI4KA (118879806); phosphatidylinositol 4-kinase type 2: PI4K2A (118882343), PI4K2B (118895574); phosphatidylinositol 4-kinase B: PI4KB (118894038).
  1-Phosphatidyl-1D-myo-inositol 4-phosphate => 1-Phosphatidyl-D-myo-inositol 4,5-bisphosphate. ATP + 1-Phosphatidyl-1D-myo-inositol 4-phosphate <=> ADP + 1-Phosphatidyl-D-myo-inositol 4,5-bisphosphate (R03469, EC 2.7.1.68). Catalysed by 1-phosphatidylinositol-4-phosphate 5-kinase: PIP5K1A (118886616), PIP5K1C (118891886), PIP5K1B (118897168).
  1-Phosphatidyl-D-myo-inositol 4,5-bisphosphate => D-myo-Inositol 1,4,5-trisphosphate + 1,2-Diacyl-sn-glycerol. 1-Phosphatidyl-D-myo-inositol 4,5-bisphosphate + H2O <=> D-myo-Inositol 1,4,5-trisphosphate + 1,2-Diacyl-sn-glycerol (R03435, EC 3.1.4.11). Catalysed by phosphatidylinositol phospholipase C, gamma-1: PLCG1; phosphatidylinositol phospholipase C, delta: PLCD3, PLCD4, PLCD1; phosphatidylinositol phospholipase C, beta: PLCB4, PLCB1, PLCB2, PLCB3; phosphatidylinositol phospholipase C, gamma-2: PLCG2; phosphatidylinositol phospholipase C, epsilon: PLCE1; phosphatidylinositol phospholipase C, zeta: PLCZ1.
  D-myo-Inositol 1,4,5-trisphosphate => 1D-myo-Inositol 1,4-bisphosphate. D-myo-Inositol 1,4,5-trisphosphate + H2O <=> 1D-myo-Inositol 1,4-bisphosphate + Orthophosphate (R03394, EC 3.1.3.56). Catalysed by inositol polyphosphate 5-phosphatase INPP5A: INPP5A (118882765).
  1D-myo-Inositol 1,4-bisphosphate => myo-Inositol 4-phosphate. 1D-myo-Inositol 1,3,4-trisphosphate + H2O <=> D-myo-Inositol 3,4-bisphosphate + Orthophosphate (R03427, EC 3.1.3.57). Catalysed by inositol polyphosphate 1-phosphatase: INPP1 (118898380).
  myo-Inositol 4-phosphate => myo-Inositol. myo-Inositol 4-phosphate + H2O <=> myo-Inositol + Orthophosphate (R01186, EC 3.1.3.25). Catalysed by myo-inositol-1(or 4)-monophosphatase: IMPA2, IMPA1.
  D-myo-Inositol 1,4,5-trisphosphate => 1D-myo-Inositol 1,3,4,5-tetrakisphosphate. ATP + D-myo-Inositol 1,4,5-trisphosphate <=> ADP + 1D-myo-Inositol 1,3,4,5-tetrakisphosphate (R03433, EC 2.7.1.127). Catalysed by 1D-myo-inositol-triphosphate 3-kinase: ITPKC (118885646), ITPKA (118888966), ITPKB (118899119).
  1D-myo-Inositol 1,3,4,5-tetrakisphosphate => 1D-myo-Inositol 1,3,4-trisphosphate. 1D-myo-Inositol 1,3,4,5-tetrakisphosphate + H2O <=> 1D-myo-Inositol 1,3,4-trisphosphate + Orthophosphate (R03430, EC 3.1.3.56). Catalysed by inositol polyphosphate 5-phosphatase INPP5A: INPP5A.
  1D-myo-Inositol 1,3,4-trisphosphate => D-myo-Inositol 3,4-bisphosphate. 1D-myo-Inositol 1,4-bisphosphate + H2O <=> myo-Inositol 4-phosphate + Orthophosphate (R03393, EC 3.1.3.57). Catalysed by inositol polyphosphate 1-phosphatase: INPP1.
  1D-myo-Inositol 1,3,4-trisphosphate => 1D-myo-Inositol 1,3,4,6-tetrakisphosphate. ATP + 1D-myo-Inositol 1,3,4-trisphosphate <=> ADP + 1D-myo-Inositol 1,3,4,6-tetrakisphosphate (R03429, EC 2.7.1.159). Catalysed by inositol-1,3,4-trisphosphate 5/6-kinase / inositol-tetrakisphosphate 1-kinase: ITPK1 (118890554).
  1D-myo-Inositol 1,3,4,6-tetrakisphosphate => 1D-myo-Inositol 1,3,4,5,6-pentakisphosphate. ATP + 1D-myo-Inositol 1,3,4,6-tetrakisphosphate <=> ADP + 1D-myo-Inositol 1,3,4,5,6-pentakisphosphate (R03478, EC 2.7.1.140). Catalysed by inositol-polyphosphate multikinase: IPMK (118882609).
  1D-myo-Inositol 1,3,4,5,6-pentakisphosphate => Phytic acid. Phytic acid + ADP <=> 1D-myo-Inositol 1,3,4,5,6-pentakisphosphate + ATP (R05202, EC 2.7.1.158). Catalysed by inositol-pentakisphosphate 2-kinase: IPPK (118897014).
  Phytic acid => 1-Diphosinositol pentakisphosphate. ATP + Phytic acid <=> ADP + 1-Diphosinositol pentakisphosphate (R05799, EC 2.7.4.24). Catalysed by inositol-hexakisphosphate/diphosphoinositol-pentakisphosphate 1-kinase: PPIP5K1 (118890530), PPIP5K2 (118892104).
  1-Diphosinositol pentakisphosphate => 1D-myo-Inositol 1,5-bis(diphosphate) 2,3,4,6-tetrakisphosphate. ATP + 1-Diphosinositol pentakisphosphate <=> ADP + 1D-myo-Inositol 1,5-bis(diphosphate) 2,3,4,6-tetrakisphosphate (R10548, EC 2.7.4.21). Catalysed by inositol-hexakisphosphate 5-kinase: IP6K3 (118903134), IP6K1 (118903749), IP6K2 (118903855).
  Phytic acid => 5-PP-InsP5. ATP + Phytic acid <=> ADP + 5-PP-InsP5 (R09087, EC 2.7.4.21). Catalysed by inositol-hexakisphosphate 5-kinase: IP6K3, IP6K1, IP6K2.
  5-PP-InsP5 => 1D-myo-Inositol 1,5-bis(diphosphate) 2,3,4,6-tetrakisphosphate. ATP + 5-PP-InsP5 <=> ADP + 1D-myo-Inositol 1,5-bis(diphosphate) 2,3,4,6-tetrakisphosphate (R08964, EC 2.7.4.24). Catalysed by inositol-hexakisphosphate/diphosphoinositol-pentakisphosphate 1-kinase: PPIP5K1, PPIP5K2.
  1D-myo-Inositol 1,3,4-trisphosphate => D-myo-Inositol 1,3-bisphosphate. 1D-myo-Inositol 1,3,4-trisphosphate + H2O <=> D-myo-Inositol 1,3-bisphosphate + Orthophosphate (R10950, EC 3.1.3.66). Catalysed by inositol polyphosphate-4-phosphatase: INPP4B (118895783), INPP4A (118905955).
  D-myo-Inositol 1,3-bisphosphate => Inositol 1-phosphate. D-myo-Inositol 1,3-bisphosphate + H2O <=> Inositol 1-phosphate + Orthophosphate (R03330, EC 3.1.3.64). Catalysed by myotubularin: MTM1 (118888716).
  1D-myo-Inositol 1,3,4,5-tetrakisphosphate => 1D-myo-Inositol 1,3,4,5,6-pentakisphosphate. ATP + 1D-myo-Inositol 1,3,4,5-tetrakisphosphate <=> ADP + 1D-myo-Inositol 1,3,4,5,6-pentakisphosphate (R10953, EC 2.7.1.151). Catalysed by inositol-polyphosphate multikinase: IPMK.
  D-myo-Inositol 1,4,5-trisphosphate => 1D-myo-Inositol 1,4,5,6-tetrakisphosphate. ATP + D-myo-Inositol 1,4,5-trisphosphate <=> ADP + 1D-myo-Inositol 1,4,5,6-tetrakisphosphate (R05800, EC 2.7.1.151). Catalysed by inositol-polyphosphate multikinase: IPMK.
  1D-myo-Inositol 1,4,5,6-tetrakisphosphate => 1D-myo-Inositol 1,3,4,5,6-pentakisphosphate. ATP + 1D-myo-Inositol 1,4,5,6-tetrakisphosphate <=> ADP + 1D-myo-Inositol 1,3,4,5,6-pentakisphosphate (R05801, EC 2.7.1.151). Catalysed by inositol-polyphosphate multikinase: IPMK.
  1-Phosphatidyl-D-myo-inositol 4,5-bisphosphate => 1-Phosphatidyl-1D-myo-inositol 4-phosphate. 1-Phosphatidyl-D-myo-inositol 4,5-bisphosphate + H2O <=> 1-Phosphatidyl-1D-myo-inositol 4-phosphate + Orthophosphate (R04404, EC 3.1.3.36). Catalysed by inositol polyphosphate 5-phosphatase INPP5B/F: OCRL (118888920), INPP5B (118905056); inositol polyphosphate 5-phosphatase INPP5E: INPP5E (118896435); synaptojanin: SYNJ1 (118894197), SYNJ2 (118905212).
  1-Phosphatidyl-1D-myo-inositol 4-phosphate => 1-Phosphatidyl-1D-myo-inositol 3,4-bisphosphate. ATP + 1-Phosphatidyl-1D-myo-inositol 4-phosphate <=> ADP + 1-Phosphatidyl-1D-myo-inositol 3,4-bisphosphate (R05795, EC 2.7.1.154). Catalysed by phosphatidylinositol-4-phosphate 3-kinase: PIK3C2B (118897322), PIK3C2A (118899146), PIK3C2G (118902462); phosphoinositide-3-kinase regulatory subunit alpha/beta/delta: PIK3R1 (118891709), PIK3R2 (118892996), 118901944.
  1-Phosphatidyl-1D-myo-inositol 3,4-bisphosphate => 1-Phosphatidyl-1D-myo-inositol 3-phosphate. D-myo-Inositol 3,4-bisphosphate + H2O <=> 1D-myo-Inositol 3-phosphate + Orthophosphate (R04372, EC 3.1.3.66). Catalysed by inositol polyphosphate-4-phosphatase: INPP4B, INPP4A.
  1-Phosphatidyl-1D-myo-inositol 3-phosphate => 1-Phosphatidyl-D-myo-inositol. 1-Phosphatidyl-1D-myo-inositol 3-phosphate + H2O <=> 1-Phosphatidyl-D-myo-inositol + Orthophosphate (R03363, EC 3.1.3.64, 3.1.3.67). Catalysed by myotubularin: MTM1; phosphatidylinositol-3,4,5-trisphosphate 3-phosphatase and dual-specificity protein phosphatase PTEN: PTEN (118882296).
  1-Phosphatidyl-D-myo-inositol => 1-Phosphatidyl-1D-myo-inositol 3-phosphate. ATP + 1-Phosphatidyl-D-myo-inositol <=> ADP + 1-Phosphatidyl-1D-myo-inositol 3-phosphate (R03362, EC 2.7.1.137, 2.7.1.154). Catalysed by phosphatidylinositol 3-kinase: PIK3C3 (118879949); phosphatidylinositol-4-phosphate 3-kinase: PIK3C2B, PIK3C2A, PIK3C2G; phosphoinositide-3-kinase regulatory subunit alpha/beta/delta: PIK3R1, PIK3R2, 118901944.
  1-Phosphatidyl-1D-myo-inositol 3-phosphate => 1-Phosphatidyl-1D-myo-inositol 3,5-bisphosphate. ATP + 1-Phosphatidyl-1D-myo-inositol 3-phosphate <=> ADP + 1-Phosphatidyl-1D-myo-inositol 3,5-bisphosphate (R05802, EC 2.7.1.150). Catalysed by 1-phosphatidylinositol-3-phosphate 5-kinase: PIKFYVE (118898090).
  1-Phosphatidyl-1D-myo-inositol 3,5-bisphosphate => 1-Phosphatidyl-1D-myo-inositol 5-phosphate. 1-Phosphatidyl-1D-myo-inositol 3,5-bisphosphate + H2O <=> 1-Phosphatidyl-1D-myo-inositol 5-phosphate + Orthophosphate (R10928, EC 3.1.3.95). Catalysed by myotubularin: MTM1; myotubularin-related protein 1/2: MTMR1 (118888425), MTMR2 (118899254); myotubularin-related protein 3/4: MTMR3 (118879992), MTMR4 (118886943); myotubularin-related protein 6/7/8: MTMR6 (118884148), MTMR7 (118887781), MTMR8 (118889515); myotubularin-related protein 14: MTMR14 (118904340).
  1-Phosphatidyl-1D-myo-inositol 5-phosphate => 1-Phosphatidyl-D-myo-inositol 4,5-bisphosphate. ATP + 1-Phosphatidyl-1D-myo-inositol 5-phosphate <=> ADP + 1-Phosphatidyl-D-myo-inositol 4,5-bisphosphate (R05803, EC 2.7.1.149). Catalysed by 1-phosphatidylinositol-5-phosphate 4-kinase: PIP4K2B (118886283), PIP4K2A (118890661), PIP4K2C (118902437), 118906040.
  1-Phosphatidyl-D-myo-inositol 4,5-bisphosphate => Phosphatidylinositol-3,4,5-trisphosphate. ATP + 1-Phosphatidyl-D-myo-inositol 4,5-bisphosphate <=> ADP + Phosphatidylinositol-3,4,5-trisphosphate (R04545, EC 2.7.1.153). Catalysed by phosphatidylinositol-4,5-bisphosphate 3-kinase catalytic subunit alpha/beta/delta: PIK3CD (118892181), PIK3CA (118894592), PIK3CB (118894671); phosphoinositide-3-kinase regulatory subunit alpha/beta/delta: PIK3R1, PIK3R2, 118901944.
  Phosphatidylinositol-3,4,5-trisphosphate => 1-Phosphatidyl-D-myo-inositol 4,5-bisphosphate. Phosphatidylinositol-3,4,5-trisphosphate + H2O <=> 1-Phosphatidyl-D-myo-inositol 4,5-bisphosphate + Orthophosphate (R04513, EC 3.1.3.67). Catalysed by phosphatidylinositol-3,4,5-trisphosphate 3-phosphatase and dual-specificity protein phosphatase PTEN: PTEN.
  1-Phosphatidyl-D-myo-inositol 4,5-bisphosphate => 1-Phosphatidyl-1D-myo-inositol 5-phosphate. 1-Phosphatidyl-D-myo-inositol 4,5-bisphosphate + H2O <=> 1-Phosphatidyl-1D-myo-inositol 5-phosphate + Orthophosphate (R08981, EC 3.1.3.78). Catalysed by phosphatidylinositol-4,5-bisphosphate 4-phosphatase: PIP4P2 (118883509), PIP4P1 (118891336), 118905512.
  Phosphatidylinositol-3,4,5-trisphosphate => 1-Phosphatidyl-1D-myo-inositol 3,4-bisphosphate. Phosphatidylinositol-3,4,5-trisphosphate + H2O <=> 1-Phosphatidyl-1D-myo-inositol 3,4-bisphosphate + Orthophosphate (R09827, EC 3.1.3.36, 3.1.3.86). Catalysed by inositol polyphosphate 5-phosphatase INPP5B/F: OCRL, INPP5B; phosphatidylinositol-3,4,5-trisphosphate 5-phosphatase 1: INPP5D (118898480); phosphatidylinositol-3,4,5-trisphosphate 5-phosphatase 2: INPPL1 (118899386); inositol polyphosphate 5-phosphatase INPP5E: INPP5E; synaptojanin: SYNJ1, SYNJ2.
  1-Phosphatidyl-1D-myo-inositol 3,4-bisphosphate => 1-Phosphatidyl-1D-myo-inositol 4-phosphate. 1-Phosphatidyl-1D-myo-inositol 3,4-bisphosphate + H2O <=> 1-Phosphatidyl-1D-myo-inositol 4-phosphate + Orthophosphate (R06875, EC 3.1.3.64). Catalysed by myotubularin: MTM1.
  1-Phosphatidyl-1D-myo-inositol 4-phosphate => 1,2-Diacyl-sn-glycerol + 1D-myo-Inositol 1,4-bisphosphate. 1-Phosphatidyl-1D-myo-inositol 4-phosphate + H2O <=> 1D-myo-Inositol 1,4-bisphosphate + 1,2-Diacyl-sn-glycerol (R10952, EC 3.1.4.11). Catalysed by phosphatidylinositol phospholipase C, gamma-1: PLCG1; phosphatidylinositol phospholipase C, delta: PLCD3, PLCD4, PLCD1; phosphatidylinositol phospholipase C, beta: PLCB4, PLCB1, PLCB2, PLCB3; phosphatidylinositol phospholipase C, gamma-2: PLCG2; phosphatidylinositol phospholipase C, epsilon: PLCE1; phosphatidylinositol phospholipase C, zeta: PLCZ1.
  1-Phosphatidyl-1D-myo-inositol 4-phosphate => 1-Phosphatidyl-D-myo-inositol. 1-Phosphatidyl-1D-myo-inositol 4-phosphate + H2O <=> 1-Phosphatidyl-D-myo-inositol + Orthophosphate (R11680, EC 3.1.3.-). Catalysed by phosphatidylinositol 4-phosphatase: SACM1L (118903364); phosphatidylinositol 4-phosphatase: INPP5F (118882578).
  1-Phosphatidyl-D-myo-inositol => 1-Phosphatidyl-1D-myo-inositol 5-phosphate. ATP + 1-Phosphatidyl-D-myo-inositol <=> ADP + 1-Phosphatidyl-1D-myo-inositol 5-phosphate (R10951, EC 2.7.1.150). Catalysed by 1-phosphatidylinositol-3-phosphate 5-kinase: PIKFYVE.

## Other genes on the map
  118883503: calmodulin-1-like [K02183]
  CALML6 (118884881): calmodulin-like protein 6 isoform X1 [K02183]
  CALM3 (118885208): calmodulin-3 [K02183]
  118886337: calmodulin-alpha-like [K02183]
  CALM1 (118889669): calmodulin-1 [K02183]
  CALML4 (118889785): calmodulin-like protein 4 isoform X1 [K02183]
  CALML5 (118890671): calmodulin-like protein 5 [K02183]
  CALM2 (118905963): calmodulin-2 [K02183]
  PRKCA (118886504): protein kinase C alpha type isoform X1 [K02677; EC 2.7.11.13]
  ITPR1 (118903530): inositol 1,4,5-triphosphate receptor type 1 [K04958]
  ITPR2 (118901583): inositol 1,4,5-triphosphate receptor type 2 [K04959]
  ITPR3 (118903133): inositol 1,4,5-triphosphate receptor type 3 [K04960]
  BPNT2 (118883318): Golgi-resident adenosine 3',5'-bisphosphate 3'-phosphatase isoform X1 [K15759; EC 3.1.3.7]
  PRKCB (118881786): protein kinase C beta type isoform X1 [K19662; EC 2.7.11.13]
  PRKCG (118884764): protein kinase C gamma type [K19663; EC 2.7.11.13]

Name of this pathway: Phosphatidylinositol signaling system - Balaenoptera musculus (blue whale)
KEGG pathway bmus04070
Class: Environmental Information Processing > Signal transduction
